Methane metabolism - Streptomyces cavourensis
KEGG pathway scav00680
Organism: Streptomyces cavourensis (Prokaryotes > Bacteria > Actinomycetota > Streptomyces)
Genes are placed on KEGG's reference pathway by orthology. The organism may not use every step.
Class: Metabolism > Energy metabolism

Methane is metabolized principally by methanotrophs and methanogens in the global carbon cycle. Methanotrophs consume methane as the only source of carbon, while methanogens produce methane as a metabolic byproduct. Methylotrophs, which are microorganisms that can obtain energy for growth by oxidizing one-carbon compounds, such as methanol and methane, are situated between methanotrophs and methanogens. Methanogens can obtain energy for growth by converting a limited number of substrates to methane under anaerobic conditions. Three types of methanogenic pathways are known: CO2 to methane, methanol to methane, and acetate to methane. Methanogens use 2-mercaptoethanesulfonate (CoM; coenzyme M) as the terminal methyl carrier in methanogenesis and have four enzymes for CoM biosynthesis. Coenzyme B-Coenzyme M heterodisulfide reductase (Hdr), requiring for the final reaction steps of methanogenic pathway, is divided into two types: cytoplasmic HdrABC in most methanogens and membrane-bound HdrED in Methanosarcina species. In methanotrophs and methyltrophs methane is oxidized to form formaldehyde, which is at the diverging point for further oxidation to CO2 for energy source and assimilation for biosynthesis. There are three pathways that convert formaldehyde to C2 or C3 compounds: serine pathway, ribulose monophosphate pathway, and xylulose monophosphate pathway. The first two pathways are found in prokaryotes and the third is found in yeast. As a special case of methylotrophs, various amines can be used as carbon sources in trimethylamine metabolism.

Serine biosynthesis, glycerate-3P => serine (module M00020, complete in this genome)
Step 1: 3-Phospho-D-glycerate => 3-Phosphonooxypyruvate. 3-Phospho-D-glycerate + NAD+ <=> 3-Phosphonooxypyruvate + NADH + H+ (R01513, EC 1.1.1.95). Catalysed by D-3-phosphoglycerate dehydrogenase / 2-oxoglutarate reductase: CVT27_24885.
Step 2: 3-Phosphonooxypyruvate => O-Phospho-L-serine. O-Phospho-L-serine + 2-Oxoglutarate <=> 3-Phosphonooxypyruvate + L-Glutamate (R04173, EC 2.6.1.52). Catalysed by phosphoserine aminotransferase: CVT27_19385.
Step 3: O-Phospho-L-serine => L-Serine. O-Phospho-L-serine + H2O <=> L-Serine + Orthophosphate (R00582, EC 3.1.3.3). Catalysed by phosphoserine phosphatase: serB (CVT27_05750).

F420 biosynthesis, archaea (module M00378, partly present)
Step 1: 5-Amino-6-(1-D-ribitylamino)uracil => 5-Amino-5-(4-hydroxybenzyl)-6-(D-ribitylimino)-5,6-dihydrouracil. 5-Amino-6-(1-D-ribitylamino)uracil + L-Tyrosine + S-Adenosyl-L-methionine <=> 5-Amino-5-(4-hydroxybenzyl)-6-(D-ribitylimino)-5,6-dihydrouracil + Iminoglycine + L-Methionine + 5'-Deoxyadenosine (R12161, EC 2.5.1.147). Catalysed by FO synthase: fbiC (CVT27_13110).
Step 2: 5-Amino-5-(4-hydroxybenzyl)-6-(D-ribitylimino)-5,6-dihydrouracil => 7,8-Didemethyl-8-hydroxy-5-deazariboflavin. 5-Amino-5-(4-hydroxybenzyl)-6-(D-ribitylimino)-5,6-dihydrouracil + S-Adenosyl-L-methionine <=> 7,8-Didemethyl-8-hydroxy-5-deazariboflavin + Ammonia + L-Methionine + 5'-Deoxyadenosine (R12162, EC 4.3.1.32). Catalysed by FO synthase: fbiC.
Step 3: New starting compound: (2S)-2-Phospholactate => (2S)-Lactyl-2-diphospho-5'-guanosine. (2S)-2-Phospholactate + GTP <=> (2S)-Lactyl-2-diphospho-5'-guanosine + Diphosphate (R09397, EC 2.7.7.68). Catalysed by 2-phospho-L-lactate/phosphoenolpyruvate guanylyltransferase: cofC (CVT27_25275).
Step 4: (2S)-Lactyl-2-diphospho-5'-guanosine + 7,8-Didemethyl-8-hydroxy-5-deazariboflavin => Coenzyme F420-0. 7,8-Didemethyl-8-hydroxy-5-deazariboflavin + (2S)-Lactyl-2-diphospho-5'-guanosine <=> Coenzyme F420-0 + GMP (R09398, EC 2.7.8.28). Catalysed by LPPG:FO 2-phospho-L-lactate transferase: CVT27_11710.
Step 5: Coenzyme F420-0 => Coenzyme F420-1. Coenzyme F420-0 + GTP + L-Glutamate <=> Coenzyme F420-1 + GDP + Orthophosphate (R09399, EC 6.3.2.31). Catalysed by dehydro coenzyme F420 reductase / coenzyme F420-0:L-glutamate ligase / coenzyme F420-1:gamma-L-glutamate ligase: CVT27_11715.
Step 6: Coenzyme F420-1 => Coenzyme F420. Coenzyme F420-1 + GTP + L-Glutamate <=> Coenzyme F420 + GDP + Orthophosphate (R09400, EC 6.3.2.34). Catalysed by dehydro coenzyme F420 reductase / coenzyme F420-0:L-glutamate ligase / coenzyme F420-1:gamma-L-glutamate ligase: CVT27_11715.

Formaldehyde assimilation, ribulose monophosphate pathway (module M00345, partly present)
Step 1: D-Ribulose 5-phosphate + Formaldehyde => D-arabino-Hex-3-ulose 6-phosphate. Reaction R05338. No gene is listed for this step.
Step 2: D-arabino-Hex-3-ulose 6-phosphate => D-Fructose 6-phosphate. Reaction R05339. No gene is listed for this step.
Step 3: D-Fructose 6-phosphate => D-Fructose 1,6-bisphosphate. ATP + D-Fructose 6-phosphate <=> ADP + D-Fructose 1,6-bisphosphate (R00756, EC 2.7.1.11). Catalysed by ATP-dependent phosphofructokinase / diphosphate-dependent phosphofructokinase: CVT27_02940, CVT27_24250.
Step 4: D-Fructose 1,6-bisphosphate <=> D-Glyceraldehyde 3-phosphate. D-Fructose 1,6-bisphosphate <=> Glycerone phosphate + D-Glyceraldehyde 3-phosphate (R01068, EC 4.1.2.13). Catalysed by fructose-bisphosphate aldolase, class II: CVT27_14955, CVT27_32660.

Further reactions
  Glycine => L-Serine. 5,10-Methylenetetrahydrofolate + Glycine + H2O <=> Tetrahydrofolate + L-Serine (R00945, EC 2.1.2.1). Catalysed by glycine hydroxymethyltransferase: CVT27_23925, CVT27_24675, glyA (CVT27_28125).
  2-Phospho-D-glycerate <=> Phosphoenolpyruvate. 2-Phospho-D-glycerate <=> Phosphoenolpyruvate + H2O (R00658, EC 4.2.1.11). Catalysed by enolase 1/2/3: CVT27_12025, CVT27_22550.
  Phosphoenolpyruvate => Oxaloacetate. Orthophosphate + Oxaloacetate <=> H2O + Phosphoenolpyruvate + CO2 (R00345, EC 4.1.1.31). Catalysed by phosphoenolpyruvate carboxylase: CVT27_12330.
  Oxaloacetate => (S)-Malate. (S)-Malate + NAD+ <=> Oxaloacetate + NADH + H+ (R00342, EC 1.1.1.37). Catalysed by malate dehydrogenase: CVT27_21355.
  Acetate <=> Acetyl phosphate. ATP + Acetate <=> ADP + Acetyl phosphate (R00315, EC 2.7.2.1). Catalysed by acetate kinase: CVT27_24240.
  Acetyl phosphate <=> Acetyl-CoA. Acetyl-CoA + Orthophosphate <=> CoA + Acetyl phosphate (R00230, EC 2.3.1.8). Catalysed by phosphate acetyltransferase: CVT27_24245.
  Acetate <=> Acetyl-CoA. ATP + Acetate + CoA <=> AMP + Diphosphate + Acetyl-CoA (R00235, EC 6.2.1.1). Catalysed by acetyl-CoA synthetase: acs (CVT27_14365), CVT27_19885, CVT27_28065.
  D-Glyceraldehyde 3-phosphate => (5-Formylfuran-3-yl)methyl phosphate. (5-Formylfuran-3-yl)methyl phosphate + Orthophosphate + 2 H2O <=> 2 D-Glyceraldehyde 3-phosphate (R10935, EC 4.2.3.153). Catalysed by (5-formylfuran-3-yl)methyl phosphate synthase: CVT27_32595.
  (2R)-O-Phospho-3-sulfolactate => (2R)-3-Sulfolactate. (2R)-O-Phospho-3-sulfolactate + H2O <=> (2R)-3-Sulfolactate + Orthophosphate (R05789, EC 3.1.3.71). Catalysed by 2-phosphosulfolactate phosphatase: CVT27_01950.
  (2R)-3-Sulfolactate => 3-Sulfopyruvate. (2R)-3-Sulfolactate + NAD+ <=> 3-Sulfopyruvate + NADH + H+ (R07136, EC 1.1.1.37). Catalysed by malate dehydrogenase: CVT27_21355.
  D-Fructose 1,6-bisphosphate => D-Fructose 6-phosphate. D-Fructose 1,6-bisphosphate + H2O <=> D-Fructose 6-phosphate + Orthophosphate (R00762, EC 3.1.3.11). Catalysed by fructose-1,6-bisphosphatase II: glpX (CVT27_22375).
  L-Serine => 5,10-Methylenetetrahydromethanopterin. L-Serine + 5,6,7,8-Tetrahydromethanopterin <=> 5,10-Methylenetetrahydromethanopterin + Glycine + H2O (R09099, EC 2.1.2.1). Catalysed by glycine hydroxymethyltransferase: CVT27_23925, CVT27_24675, glyA.
  2-Phospho-D-glycerate <=> 3-Phospho-D-glycerate (R01518, EC 5.4.2.11, 5.4.2.12). Catalysed by 2,3-bisphosphoglycerate-dependent phosphoglycerate mutase: CVT27_18360; 2,3-bisphosphoglycerate-independent phosphoglycerate mutase: CVT27_01215.
  Phosphoenolpyruvate => Enolpyruvoyl-2-diphospho-5'-guanosine. Phosphoenolpyruvate + GTP <=> Enolpyruvoyl-2-diphospho-5'-guanosine + Diphosphate (R12646, EC 2.7.7.105). Catalysed by 2-phospho-L-lactate/phosphoenolpyruvate guanylyltransferase: cofC.
  Enolpyruvoyl-2-diphospho-5'-guanosine + 7,8-Didemethyl-8-hydroxy-5-deazariboflavin => Dehydro coenzyme F420-0. Enolpyruvoyl-2-diphospho-5'-guanosine + 7,8-Didemethyl-8-hydroxy-5-deazariboflavin <=> GMP + Dehydro coenzyme F420-0 (R12648, EC 2.7.8.28). Catalysed by LPPG:FO 2-phospho-L-lactate transferase: CVT27_11710.
  Dehydro coenzyme F420-0 => Coenzyme F420-0. Coenzyme F420-0 + FMN <=> Dehydro coenzyme F420-0 + Reduced FMN (R12720, EC 1.3.8.17). Catalysed by dehydro coenzyme F420 reductase / coenzyme F420-0:L-glutamate ligase / coenzyme F420-1:gamma-L-glutamate ligase: CVT27_11715.
  Formaldehyde => Formate. Formaldehyde + NAD+ + H2O <=> Formate + NADH + H+ (R00604, EC 1.2.1.46). Catalysed by glutathione-independent formaldehyde dehydrogenase: CVT27_01415.
  S-(Hydroxymethyl)glutathione => S-Formylglutathione. S-(Hydroxymethyl)glutathione + NAD+ <=> S-Formylglutathione + NADH + H+ (R06983, EC 1.1.1.284). Catalysed by S-(hydroxymethyl)glutathione dehydrogenase / alcohol dehydrogenase: CVT27_05150, CVT27_08220.

Compounds on the reference map, across all species
CO2; Pyruvate; Acetyl-CoA; Acetate; Oxaloacetate; Glycine; Glyoxylate; Formate; L-Serine; Formaldehyde; Phosphoenolpyruvate; L-Tyrosine; D-Fructose 6-phosphate; Tetrahydrofolate; Glycerone phosphate; D-Glyceraldehyde 3-phosphate; Methanol; 5,10-Methylenetetrahydrofolate; (S)-Malate; Hydroxypyruvate; Glycerone; 3-Phospho-D-glycerate; D-Ribulose 5-phosphate; Methylamine; Acetyl phosphate; D-Xylulose 5-phosphate; CO; D-Glycerate; 2-Oxoadipate; D-Fructose 1,6-bisphosphate; Tyramine; Dimethylamine; Trimethylamine; Sulfoacetaldehyde; 2-Phospho-D-glycerate; Methanofuran; Coenzyme F420; Formylmethanofuran; O-Phospho-L-serine; S-Formylglutathione; N-Methyl-L-glutamate; Reduced coenzyme F420; Trimethylamine N-oxide; 5,6,7,8-Tetrahydromethanopterin; 5-Formyl-5,6,7,8-tetrahydromethanopterin; Methane; 3-Phosphonooxypyruvate; Coenzyme M; 2-(Methylthio)ethanesulfonate; 5,10-Methenyltetrahydromethanopterin; L-Malyl-CoA; 5,10-Methylenetetrahydromethanopterin; 5-Methyl-5,6,7,8-tetrahydromethanopterin; Coenzyme B; 5-Amino-6-(1-D-ribitylamino)uracil; Coenzyme M 7-mercaptoheptanoylthreonine-phosphate heterodisulfide; 3-Sulfopyruvate; D-arabino-Hex-3-ulose 6-phosphate; (2R)-O-Phospho-3-sulfolactate; (2R)-3-Sulfolactate; S-(Hydroxymethyl)glutathione; (R)-(Homo)2-citrate; 2-Oxopimelate; 2-Oxosuberate; 7-Oxoheptanoic acid; 7-Mercaptoheptanoic acid; 7-Mercaptoheptanoylthreonine; (-)-threo-Iso(homo)2-citrate; (R)-(Homo)3-citrate; (-)-threo-Iso(homo)3-citrate; 5-Methyl-H4SPT; Tetrahydrosarcinapterin; Coenzyme F420-3; Coenzyme F420-1; Coenzyme F420-0; 7,8-Didemethyl-8-hydroxy-5-deazariboflavin; (2S)-Lactyl-2-diphospho-5'-guanosine; (2S)-2-Phospholactate; cis-(Homo)2-aconitate; cis-(Homo)3-aconitate; gamma-Glutamyltyramine; (5-Formylfuran-3-yl)methyl phosphate; [5-(Aminomethyl)furan-3-yl]methyl phosphate; [5-(Aminomethyl)furan-3-yl]methyl diphosphate; (4-{4-[2-(gamma-L-Glutamylamino)ethyl]phenoxymethyl}furan-2-yl)methanamine; 5-Amino-5-(4-hydroxybenzyl)-6-(D-ribitylimino)-5,6-dihydrouracil; Dehydro coenzyme F420-0; Enolpyruvoyl-2-diphospho-5'-guanosine

Modules complete in this genome
  Serine biosynthesis, glycerate-3P => serine (M00020)

Related pathways
  Glycolysis / Gluconeogenesis; Pentose phosphate pathway; Glycine, serine and threonine metabolism; Lysine biosynthesis; Glyoxylate and dicarboxylate metabolism; Other carbon fixation pathways; Riboflavin metabolism; Folate biosynthesis; Nitrogen metabolism; Sulfur metabolism
